One subsystem of EMBL GEMs Alkanindiges illinoisensis DSM 15370, a genome-scale metabolic model of Alkanindiges illinoisensis DSM 15370: 36 reactions and 32 genes.
The model file names no subsystems; reactions are grouped by the subsystem or pathway that their identifiers have in BiGG, VMH, KEGG or MetaCyc, so a group may be only a fragment of its pathway.

reaction | equation | compartment | EC | gene rule | PMID
2-dehydro-D-gluconate reductase (NADH) | H+ + NADH + 2-Dehydro-D-gluconate → D-Gluconate + NAD+ | cytosol | - | WP_026470728.1 | -
5-dehydro-D-gluconate reductase | 5-Dehydro-D-gluconate + H+ + NADPH ⇌ D-Gluconate + NADP+ | cytosol | 1.1.1.69 | WP_026470125.1 | -
2-dehydro-D-gluconate reductase (NADPH) | H+ + NADPH + 2-Dehydro-D-gluconate → D-Gluconate + NADP+ | cytosol | 1.1.1.215 | WP_026470728.1 | -
Arabinose-5-phosphate isomerase | D-Ribulose 5-phosphate ⇌ D-Arabinose 5-phosphate | cytosol | 5.3.1.13 | WP_051526543.1 | -
N-acetylmuramate 6-phosphate hydrolase | N-acetylmuramate 6-phosphate + H2O → N-Acetyl-D-glucosamine 6-phosphate + D-Lactate | cytosol | 4.2.1.126 | - | -
Alcohol dehydrogenase (methanol) | Methanol + NAD+ ⇌ Formaldehyde + H+ + NADH | cytosol | 1.1.1.244 | WP_026470426.1 | -
Alcohol dehydrogenase (glycerol) | D-Glyceraldehyde + H+ + NADH ⇌ Glycerol + NAD+ | cytosol | 1.1.1.72 | WP_026470877.1 or WP_026471847.1 | -
Glycerol kinase | ATP + Glycerol → ADP + Glycerol 3-phosphate + H+ | cytosol | 2.7.1.30 | WP_026471391.1 | -
Glycerol-3-phosphate dehydrogenase (NADP) | Glycerol 3-phosphate + NADP+ ⇌ Dihydroxyacetone phosphate + H+ + NADPH | cytosol | 1.1.1.94 | WP_026470828.1 | -
Alcohol dehydrogenase (butanol) | NAD+ + Butanol ⇌ Butanal + H+ + NADH | cytosol | 1.1.1, 1.1.1.- | WP_026470426.1 or WP_026470877.1 | -
L-fucose isomerase | D Arabinose ⇌ D-Ribulose | cytosol | 5.3.1.3 | WP_034279156.1 | -
3,5-cyclic-nucleotide phosphodiesterase | H2O + Cyclic diguanosine monophosphate → H+ + 5-Phosphoguanylyl(3->5)guanosine | cytosol | - | WP_026469977.1 or WP_026470249.1 or WP_026471311.1 or WP_084494681.1 or WP_084494696.1 | -
2,4-dihydroxyhept-2-ene-1,7-dioic acid aldolase | 2,4-Dihydroxyhept-2-enedioate → Pyruvate + Succinic semialdehyde | cytosol | 4.1.2.52 | - | -
Methylisocitrate lyase | Methylisocitrate ⇌ Pyruvate + Succinate | cytosol | 4.1.3.30 | WP_026470486.1 | -
Deoxyribokinase | ATP + Deoxyribose → 2-Deoxy-D-ribose 5-phosphate + ADP + H+ | cytosol | 2.7.1.15 | WP_034279184.1 | -
Deoxyribose-phosphate aldolase | 2-Deoxy-D-ribose 5-phosphate → Acetaldehyde + Glyceraldehyde 3-phosphate | cytosol | 4.1.2.4 | - | -
Hydroxypyruvate isomerase | Hydroxypyruvate ⇌ 2-Hydroxy-3-oxopropanoate | cytosol | 5.3.1.22 | WP_026471455.1 | -
Tartronate semialdehyde reductase | 2-Hydroxy-3-oxopropanoate + H+ + NADH ⇌ (R)-Glycerate + NAD+ | cytosol | 1.1.1.60 | WP_026470310.1 or WP_026471454.1 | -
Hydroxypyruvate reductase (NADH) | H+ + Hydroxypyruvate + NADH → (R)-Glycerate + NAD+ | cytosol | 1.1.1.81 | WP_026470728.1 | -
Hydroxypyruvate reductase (NADPH) | H+ + Hydroxypyruvate + NADPH → (R)-Glycerate + NADP+ | cytosol | 1.1.1.81 | WP_026470728.1 | -
Lactaldehyde dehydrogenase | H2O + L-Lactaldehyde + NAD+ → 2 H+ + L-Lactate + NADH | cytosol | 1.2.1.22 | WP_026471847.1 | -
Lacaldehyde reductase (S-propane-1,2-diol forming) | H+ + L-Lactaldehyde + NADH ⇌ (S)-Propane-1,2-diol + NAD+ | cytosol | 1.1.1.77 | WP_026470877.1 | -
Phosphomannomutase | D-Mannose 1-phosphate ⇌ D-Mannose 6-phosphate | cytosol | 5.4.2.8 | WP_026470903.1 or WP_084494746.1 | -
Ribokinase | ATP + D-Ribose → ADP + H+ + Alpha-D-Ribose 5-phosphate | cytosol | 2.7.1.15 | WP_034279184.1 | -
Taurine dioxygenase | 2-Oxoglutarate + O2 + Taurine → Aminoacetaldehyde + CO2 + H+ + Sulfite + Succinate | cytosol | 1.14.11.17 | WP_026471228.1 or WP_084494763.1 | -
Alpha,alpha-trehalose-phosphate synthase (UDP-forming) | D-Glucose 6-phosphate + UDPglucose → H+ + Alpha,alpha'-Trehalose 6-phosphate + UDP | cytosol | 2.4.1.15 | WP_026472059.1 | -
Trehalose-phosphatase | H2O + Alpha,alpha'-Trehalose 6-phosphate → Phosphate + Trehalose | cytosol | 3.1.3.12 | WP_026471346.1 or WP_026472059.1 or WP_084494857.1 | -
Alpha,alpha-trehalase | H2O + Trehalose → 2 D-Glucose | cytosol | 3.2.1.28 | - | -
UDPglucose 4-epimerase | UDPglucose ⇌ UDPgalactose | cytosol | 5.1.3.2 | WP_026470637.1 | -
3-methyl-2-oxopentanoate dehydrogenase (ferredoxin) | (S)-3-Methyl-2-oxopentanoate + CoA + Ferredoxin (oxidized form 4:2) ⇌ CO2 + H+ + 2-Methylbutanoyl-CoA + Ferredoxin (reduced form 4:2) | cytosol | - | - | -
Acetate-CoA ligase (ADP-forming) | ATP + CoA + Propionate (n-C3:0) → ADP + Phosphate + Propanoyl-CoA | cytosol | 6.2.1.13 | WP_034280191.1 | -
2-methylcitrate synthase | H2O + Oxaloacetate + Propanoyl-CoA → 2-Methylcitrate + CoA + H+ | cytosol | 2.3.3.5 | WP_026470487.1 | -
2-methylcitrate dehydratase | 2-Methylcitrate → Cis-2-Methylaconitate + H2O | cytosol | 4.2.1.79 | - | -
2-methylisocitrate dehydratase | Cis-2-Methylaconitate + H2O ⇌ Methylisocitrate | cytosol | 4.2.1.99 | WP_026470617.1 or WP_026471888.1 | -
Phosphate acetyltransferase | Phosphate + Propanoyl-CoA → CoA + Propanoyl phosphate | cytosol | 2.3.1.8 | WP_026471347.1 | -
Propionate kinase | ADP + Propanoyl phosphate ⇌ ATP + Propionate (n-C3:0) | cytosol | 2.7.2.15 | WP_026471346.1 or WP_084494857.1 | -

Genes: WP_026470728.1, WP_026470125.1, WP_051526543.1, WP_034280191.1, WP_026470426.1, WP_026470877.1, WP_026471847.1, WP_034279156.1, WP_026469977.1, WP_026470249.1, WP_026471311.1, WP_084494681.1, WP_084494696.1, WP_034279184.1, WP_026470828.1, WP_026471391.1, WP_026471455.1, WP_026470486.1, WP_026470487.1, WP_026470617.1, WP_026471888.1, WP_026470903.1, WP_084494746.1, WP_026471346.1, WP_084494857.1, WP_026471347.1, WP_026471228.1, WP_084494763.1, WP_026472059.1, WP_026470310.1, WP_026471454.1, WP_026470637.1

Subsystem: Alternate Carbon Metabolism